Organism: Catellicoccus marimammalium M35/04/3. Proteins placed by automatic annotation (unreviewed entries).

Sub-pathway: phosphatidylglycerol from CDP-diacylglycerol
Step 1 of 2: CDP-diacylglycerol--glycerol-3-phosphate 1-phosphatidyltransferase (EC 2.7.8.5). Genes: C683_1015 (K8Z7Q9)
  a CDP-1,2-diacyl-sn-glycerol + sn-glycerol 3-phosphate = a 1,2-diacyl-sn-glycero-3-phospho-(1'-sn-glycero-3'-phosphate) + CMP + H(+) [RHEA:12593]

Pathway: phosphatidylglycerol biosynthesis (phospholipid metabolism) in Catellicoccus marimammalium M35/04/3.
